Carbohydrate-active enzymes of one genome, by CAZy family (locus or protein name [GenBank protein]).
Glycoside Hydrolases (GH) in 72 proteins; GlycosylTransferases (GT) in 50 proteins; Polysaccharide Lyases (PL) in 1 proteins; Carbohydrate Esterases (CE) in 5 proteins; Carbohydrate-Binding Modules (CBM) in 14 proteins

GH1 (8): HJW98_11355 [QJL56123.1]; HJW98_08070 (AscB) [QJL55540.1]; HJW98_04485 [QJL54874.1]; HJW98_05415 [QJL55052.1]; HJW98_06780 [QJL55302.1]; HJW98_04020 [QJL54792.1]; HJW98_05330 [QJL55035.1]; HJW98_17665 [QJL57280.1]
GH2 (3): HJW98_14410 [QJL56683.1]; HJW98_26780 (LacZ) [QJL59172.1]; HJW98_13235 [QJL56466.1]
GH3 (2): HJW98_16265 (NagZ) [QJL57024.1]; HJW98_08105 (BglX) [QJL55547.1]
GH4 (7): HJW98_15075 [QJL56808.1]; HJW98_00480 [QJL54131.1]; HJW98_23970 [QJL58435.1]; HJW98_00105 [QJL54065.1]; HJW98_12795 [QJL56385.1]; HJW98_23235 [QJL58301.1]; HJW98_14480 [QJL56697.1]
GH5+CBM35 (1): HJW98_05325 [QJL55034.1]
GH8 (2): HJW98_01140 [QJL54252.1]; HJW98_01180 (BcsZ) [QJL54259.1]
GH13 (4): HJW98_08880 (AmyA) [QJL55685.1]; HJW98_23225 (TreC) [QJL58299.1]; HJW98_00895 [QJL54207.1]; HJW98_11985 [QJL56242.1]
GH18 (1): HJW98_15245 [QJL56841.1]
GH19 (1): HJW98_15915 [QJL56962.1]
GH23 (5): HJW98_03660 (MltC) [QJL54724.1]; HJW98_06450 (MltF) [QJL55239.1]; HJW98_09500 (EmtA) [QJL55797.1]; HJW98_24285 [QJL58495.1]; HJW98_22225 (SltY) [QJL58119.1]
GH23+CBM50+CBM50 (1): HJW98_21025 (MltD) [QJL57903.1]
GH24 (2): HJW98_15495 [QJL56885.1]; HJW98_06010 [QJL55162.1]
GH31 (2): HJW98_00470 (YicI) [QJL54129.1]; HJW98_17640 [QJL57275.1]
GH32 (2): HJW98_04425 [QJL58835.1]; HJW98_19415 [QJL57595.1]
GH35 (1): HJW98_06515 [QJL55249.1]
GH36 (1): HJW98_25520 [QJL58711.1]
GH37 (2): HJW98_01245 (TreF) [QJL54270.1]; HJW98_09510 [QJL55799.1]
GH42 (2): HJW98_23425 [QJL58338.1]; HJW98_19870 [QJL57683.1]
GH43 (1): HJW98_21615 [QJL58001.1]
GH43+CBM91 (2): HJW98_03515 [QJL54702.1]; HJW98_22970 [QJL58252.1]
GH53 (1): HJW98_19875 [QJL57684.1]
GH77 (1): HJW98_01670 (MalQ) [QJL54353.1]
GH78 (1): HJW98_12060 [QJL56255.1]
GH102 (1): HJW98_04840 (MltA) [QJL54941.1]
GH103 (1): HJW98_05505 (MltB) [QJL55070.1]
GH105 (1): HJW98_09045 [QJL55712.1]
GH108 (1): HJW98_14580 [QJL56715.1]
GH154 (2): HJW98_08435 (fragment) [QJL55609.1]; HJW98_08430 (fragment) [QJL55608.1]
GH186 (2): HJW98_16480 (MdoG) [QJL57061.1]; HJW98_11445 [QJL56141.1]
GHnc (5): HJW98_27145 [QJL59228.1]; HJW98_14535 [QJL56708.1]; HJW98_00900 [QJL54208.1]; HJW98_14270 [QJL56658.1]; HJW98_16310 (YceG) [QJL57032.1]
GT2 (16): HJW98_01120 (BcsA) [QJL54248.1]; HJW98_20865 [QJL57873.1]; HJW98_01170 (BcsA) [QJL58806.1]; HJW98_00710 [QJL54173.1]; HJW98_08495 [QJL55621.1]; HJW98_00775 [QJL54186.1]; HJW98_14380 [QJL56677.1]; HJW98_08485 [QJL55619.1]; HJW98_01365 (ArnC) [QJL54294.1]; HJW98_08410 [QJL55604.1]; HJW98_00700 [QJL54171.1]; HJW98_08505 [QJL55623.1]; HJW98_08420 [QJL55606.1]; HJW98_23910 (PgaC) [QJL58423.1]; HJW98_16475 (MdoH) [QJL57060.1]; HJW98_08405 [QJL55603.1]
GT4 (6): HJW98_00715 [QJL54174.1]; HJW98_20870 [QJL57874.1]; HJW98_20875 [QJL57875.1]; HJW98_00720 [QJL54175.1]; HJW98_08425 [QJL55607.1]; HJW98_08490 [QJL55620.1]
GT5 (1): HJW98_01630 (GlgA) [QJL54345.1]
GT9 (5): HJW98_00735 [QJL54178.1]; HJW98_00750 (RfaC) [QJL54181.1]; HJW98_00755 (RfaF) [QJL54182.1]; HJW98_15350 [QJL58950.1]; HJW98_00725 (RfaQ) [QJL54176.1]
GT19 (1): HJW98_21180 (LpxB) [QJL57926.1]
GT20 (1): HJW98_09030 (OtsA) [QJL55709.1]
GT26 (1): HJW98_25055 (RffM) [QJL58626.1]
GT28 (1): HJW98_21715 (MurG) [QJL58021.1]
GT30 (1): HJW98_00705 (WaaA) [QJL54172.1]
GT35 (3): HJW98_01665 (MalP) [QJL54352.1]; HJW98_01635 (GlgP) [QJL54346.1]; HJW98_16885 [QJL57132.1]
GT51 (4): HJW98_02550 (MtgA) [QJL54523.1]; HJW98_01765 (MrcA) [QJL54372.1]; HJW98_21335 (MrcB) [QJL57955.1]; HJW98_06645 (PbpC) [QJL55275.1]
GT56 (1): HJW98_25065 [QJL58628.1]
GT73 (1): HJW98_00745 [QJL54180.1]
GT83 (1): HJW98_01380 (ArnT) [QJL54297.1]
GT111+GT8 (1): HJW98_08475 [QJL55617.1]
GT119 (2): HJW98_21720 (FtsW) [QJL58022.1]; HJW98_18605 (MrdB) [QJL57441.1]
GT120 (1): HJW98_25060 (WzyE) [QJL58627.1]
GT121 (1): HJW98_00740 [QJL54179.1]
GT124 (1): HJW98_08400 [QJL55602.1]
PL22 (1): HJW98_04390 [QJL54857.1]
CE4 (1): HJW98_12265 (PuuE) [QJL56292.1]
CE4+GH153 (1): HJW98_23905 (PgaB) [QJL58422.1]
CE8 (1): HJW98_17975 [QJL57341.1]
CE9 (1): HJW98_18445 (NagA) [QJL57419.1]
CE11 (1): HJW98_21685 (LpxC) [QJL58015.1]
CBM34+GH13 (1): HJW98_20330 (MalZ) [QJL57773.1]
CBM41+CBM48+GH13 (1): HJW98_21355 (PulA) [QJL57957.1]
CBM48+GH13 (2): HJW98_01620 (GlgX) [QJL54343.1]; HJW98_01615 (GlgB) [QJL54342.1]
CBM50 (4): HJW98_09135 (MepM) [QJL55730.1]; HJW98_12615 (LysM) [QJL56356.1]; HJW98_04095 [QJL54806.1]; HJW98_05165 (NlpD) [QJL55002.1]
CBM61+GH53 (1): HJW98_06505 [QJL55248.1]

Name of this entry: Klebsiella pneumoniae C16KP0077.